CTP biosynthesis via de novo pathway in Vibrio marinisediminis

Class: Pyrimidine metabolism. Proteins placed by automatic annotation (unreviewed entries).

Sub-pathway: UDP from UMP (UMPK route)
Step 1 of 1: UMP kinase (EC 2.7.4.22). Genes: pyrH (H2O73_13400, A0A7W2FSA5)
  UMP + ATP = UDP + ADP [RHEA:24400]

Sub-pathway: CTP from UDP
Step 2 of 2: CTP synthase (glutamine hydrolyzing) (EC 6.3.4.2). Genes: pyrG (H2O73_16085, A0A7W2IV08)
  UTP + L-glutamine + ATP + H2O = CTP + L-glutamate + ADP + phosphate + 2 H(+) [RHEA:26426]
  L-glutamine + H2O = L-glutamate + NH4(+) [RHEA:15889]
  UTP + NH4(+) + ATP = CTP + ADP + phosphate + 2 H(+) [RHEA:16597]
